# 496423 targets

Organism: Arabidopsis lyrata
Source: PlantRegMap
Method: promoter motif matches that lie in conserved elements or pass the FunTFBS conservation filter

Targets with a functional binding site (FunTFBS) (40):
311676, 315547, 326421, 329043, 333785, 337911, 354795, 356158, 356260, 356713, 472893, 473169, 473563, 480173, 480386, 481810, 482863, 485512, 485955, 487319, 491586, 495046, 496059, 891467, 906278,
906390, 915309, 916756, 920705, 926355, 926734, 929360, 932907, 935559, 937966, 946315, 946674, 947314, 950652, 951452

Targets with a motif in a conserved element (325):
314063, 317804, 318457, 319208, 319751, 320242, 321364, 321374, 321630, 322456, 323005, 324130, 324444, 325438, 325538, 326806, 328472, 329520, 330648, 330701, 332862, 333664, 334813, 334861, 339216,
339695, 339776, 342216, 342859, 343089, 344884, 345212, 346389, 346572, 347894, 348080, 352044, 352459, 354358, 355133, 358193, 358942, 470261, 470784, 470907, 471114, 471384, 471422, 471442, 471794,
471849, 472107, 472387, 472805, 473390, 473537, 473586, 473744, 474084, 474287, 474670, 474677, 474703, 474789, 474950, 475194, 475250, 476141, 476279, 476358, 476517, 476615, 476621, 476904, 477013,
477019, 477170, 477366, 477469, 477537, 477590, 477768, 477858, 477944, 477947, 478325, 478455, 478460, 478514, 478515, 478627, 479327, 479404, 479647, 479658, 479892, 479932, 480238, 481690, 481930,
482098, 482208, 482676, 482689, 482690, 482724, 482815, 482901, 482921, 483306, 483318, 483329, 483602, 483691, 483761, 483956, 483982, 484008, 484168, 484357, 484365, 484484, 484745, 484810, 485217,
485226, 485417, 485548, 485794, 486152, 486407, 486808, 487009, 487235, 487306, 487679, 487856, 488087, 488227, 488280, 488423, 488738, 488753, 489336, 489420, 489509, 489563, 489817, 490313, 490546,
490610, 490754, 490837, 490911, 491050, 491207, 491481, 491580, 491584, 491603, 491637, 491638, 491666, 491794, 491902, 491983, 492125, 492126, 492313, 492335, 492350, 492487, 492896, 492927, 493092,
493225, 493247, 493479, 493573, 493746, 494249, 494684, 494744, 494774, 494802, 494813, 495042, 495366, 495371, 495389, 495515, 495540, 495621, 496001, 496022, 496304, 496533, 496535, 496695, 496754,
496860, 497009, 497035, 497036, 497165, 497295, 497327, 891002, 892707, 893297, 893998, 894861, 895931, 896343, 896878, 897900, 898671, 900167, 901770, 902003, 902501, 903316, 903793, 904771, 905901,
908648, 909785, 910338, 910428, 911627, 912699, 914699, 915734, 915798, 916218, 916949, 917551, 917793, 918552, 918566, 918854, 918987, 919368, 920348, 921072, 923338, 923615, 924117, 924938, 925011,
925053, 925098, 925998, 926057, 926257, 926472, 926864, 926960, 927017, 927522, 927989, 928157, 929222, 929776, 931036, 931405, 931483, 931491, 932010, 932039, 932182, 932590, 932929, 932978, 933024,
933491, 933503, 933869, 934245, 934685, 935085, 935295, 935563, 935697, 936746, 936765, 937575, 938208, 938223, 938226, 938234, 938467, 939416, 940741, 940793, 940794, 940812, 940863, 941393, 941442,
941565, 941574, 942456, 943112, 943546, 943904, 943996, 944302, 944436, 944745, 944766, 945681, 945737, 946038, 946212, 946256, 946418, 946932, 948274, 948716, 949741, 949937, 950270, 950897, 951394
